Tetrahydrofolate biosynthesis in Desulfobulbus oralis

Class: Cofactor biosynthesis. Proteins placed by automatic annotation (unreviewed entries).

Sub-pathway: 7,8-dihydrofolate from 2-amino-4-hydroxy-6-hydroxymethyl-7,8-dihydropteridine diphosphate and 4-aminobenzoate
Step 2 of 2: tetrahydrofolate synthase (EC 6.3.2.17); dihydrofolate synthase (EC 6.3.2.12). Genes: CAY53_02700 (A0A2L1GLI6)
  (6S)-5,6,7,8-tetrahydrofolyl-(gamma-L-Glu)(n) + L-glutamate + ATP = (6S)-5,6,7,8-tetrahydrofolyl-(gamma-L-Glu)(n+1) + ADP + phosphate + H(+) [RHEA:10580]
  7,8-dihydropteroate + L-glutamate + ATP = 7,8-dihydrofolate + ADP + phosphate + H(+) [RHEA:23584]
  10-formyltetrahydrofolyl-(gamma-L-Glu)(n) + L-glutamate + ATP = 10-formyltetrahydrofolyl-(gamma-L-Glu)(n+1) + ADP + phosphate + H(+) [RHEA:51904]
  (6R)-5,10-methylenetetrahydrofolyl-(gamma-L-Glu)(n) + L-glutamate + ATP = (6R)-5,10-methylenetetrahydrofolyl-(gamma-L-Glu)(n+1) + ADP + phosphate + H(+) [RHEA:51912]

Not placed at a step:
Other members. Genes: CAY53_07900 (A0A2L1GP47)
